# Lipoic acid metabolism - Actinomadura graeca
KEGG pathway agra00785
Organism: Actinomadura graeca (Prokaryotes > Bacteria > Actinomycetota > Actinomadura)
Projected from a reference pathway through KEGG orthologs, so not all of it need apply to this organism.
Only part of this genome's gene assignments is listed here.
Class: Metabolism > Metabolism of cofactors and vitamins

Pyruvate oxidation, pyruvate => acetyl-CoA (module M00307, complete in this genome)
1. Pyruvate + Thiamin diphosphate => 2-(alpha-Hydroxyethyl)thiamine diphosphate. Pyruvate + Thiamin diphosphate <=> 2-(alpha-Hydroxyethyl)thiamine diphosphate + CO2 (R00014, EC 1.2.4.1). Catalysed by pyruvate dehydrogenase E1 component subunit alpha: pdhA (AGRA3207_001351); pyruvate dehydrogenase E1 component subunit beta: AGRA3207_001352; pyruvate dehydrogenase E1 component: aceE (AGRA3207_001530).
2. 2-(alpha-Hydroxyethyl)thiamine diphosphate + Enzyme N6-(lipoyl)lysine <=> [Dihydrolipoyllysine-residue acetyltransferase] S-acetyldihydrolipoyllysine + Thiamin diphosphate (R03270, EC 1.2.4.1). Catalysed by pyruvate dehydrogenase E1 component subunit alpha: pdhA; pyruvate dehydrogenase E1 component subunit beta: AGRA3207_001352; pyruvate dehydrogenase E1 component: aceE.
3. [Dihydrolipoyllysine-residue acetyltransferase] S-acetyldihydrolipoyllysine => Acetyl-CoA + Enzyme N6-(dihydrolipoyl)lysine. Acetyl-CoA + Enzyme N6-(dihydrolipoyl)lysine <=> CoA + [Dihydrolipoyllysine-residue acetyltransferase] S-acetyldihydrolipoyllysine (R02569, EC 2.3.1.12). Catalysed by pyruvate dehydrogenase E2 component (dihydrolipoyllysine-residue acetyltransferase): AGRA3207_001353, sucB (AGRA3207_006699).
* Alternative to steps 1-3: Pyruvate => Acetyl-CoA. Pyruvate + CoA + NAD+ <=> Acetyl-CoA + CO2 + NADH + H+ (R00209, EC 1.2.1.104). Catalysed by pyruvate dehydrogenase E1 component subunit alpha: pdhA; pyruvate dehydrogenase E1 component subunit beta: AGRA3207_001352; pyruvate dehydrogenase E1 component: aceE; dihydrolipoyl dehydrogenase: lpdA (AGRA3207_002497), lpdA (AGRA3207_006700); pyruvate dehydrogenase E2 component (dihydrolipoyllysine-residue acetyltransferase): AGRA3207_001353, sucB.
4. Enzyme N6-(dihydrolipoyl)lysine <=> Enzyme N6-(lipoyl)lysine. Enzyme N6-(dihydrolipoyl)lysine + NAD+ <=> Enzyme N6-(lipoyl)lysine + NADH + H+ (R07618, EC 1.8.1.4). Catalysed by dihydrolipoyl dehydrogenase: lpdA.

Glycine cleavage system (module M00621, complete in this genome)
1. Glycine + Lipoylprotein <=> [Protein]-S8-aminomethyldihydrolipoyllysine + CO2 (R03425, EC 1.4.4.2). Catalysed by glycine cleavage system P protein (glycine dehydrogenase): gcvP (AGRA3207_000105).
2. [Protein]-S8-aminomethyldihydrolipoyllysine + Tetrahydrofolate <=> Dihydrolipoylprotein + 5,10-Methylenetetrahydrofolate + Ammonia (R04125, EC 2.1.2.10). Catalysed by glycine cleavage system T protein (aminomethyltransferase): gcvT (AGRA3207_002552).
3. Dihydrolipoylprotein <=> Lipoylprotein. Dihydrolipoylprotein + NAD+ <=> Lipoylprotein + NADH + H+ (R03815, EC 1.8.1.4). Catalysed by dihydrolipoyl dehydrogenase: lpdA.
4. From the substrate of step 2: Glycine + Tetrahydrofolate => Ammonia + 5,10-Methylenetetrahydrofolate. Glycine + Tetrahydrofolate + NAD+ <=> 5,10-Methylenetetrahydrofolate + Ammonia + CO2 + NADH + H+ (R01221, EC 1.4.1.27). Catalysed by glycine cleavage system P protein (glycine dehydrogenase): gcvP; dihydrolipoyl dehydrogenase: lpdA; glycine cleavage system T protein (aminomethyltransferase): gcvT; glycine cleavage system H protein: gcvH (AGRA3207_002553).

Lipoic acid biosynthesis, plants and bacteria, octanoyl-ACP => dihydrolipoyl-E2/H (module M00881, complete in this genome)
1. Octanoyl-[acp] => [Lipoyl-carrier protein E2]-N6-octanoyl-L-lysine. Octanoyl-[acp] + Lipoyl-carrier protein E2 <=> [Lipoyl-carrier protein E2]-N6-octanoyl-L-lysine + Acyl-carrier protein (R12427, EC 2.3.1.181). Catalysed by lipoyl(octanoyl) transferase: lipB (AGRA3207_006696).
2. [Lipoyl-carrier protein E2]-N6-octanoyl-L-lysine => Enzyme N6-(dihydrolipoyl)lysine. Reaction R12423.
3. From the substrate of step 1: Octanoyl-[acp] => [Glycine cleavage system H]-N6-octanoyl-L-lysine. Octanoyl-[acp] + Glycine cleavage system H <=> [Glycine cleavage system H]-N6-octanoyl-L-lysine + Acyl-carrier protein (R12428, EC 2.3.1.181). Catalysed by lipoyl(octanoyl) transferase: lipB.
4. [Glycine cleavage system H]-N6-octanoyl-L-lysine => Dihydrolipoylprotein. Reaction R12424.

Further reactions
* Links Enzyme N6-(dihydrolipoyl)lysine + 2-Methylpropanoyl-CoA and [Dihydrolipoyllysine-residue (2-methylpropanoyl)transferase] S-(2-methylpropanoyl)dihydrolipoyllysine. 2-Methylpropanoyl-CoA + Enzyme N6-(dihydrolipoyl)lysine <=> CoA + [Dihydrolipoyllysine-residue (2-methylpropanoyl)transferase] S-(2-methylpropanoyl)dihydrolipoyllysine (R02662, EC 2.3.1.168). Catalysed by 2-oxoisovalerate dehydrogenase E2 component (dihydrolipoyl transacylase): AGRA3207_003797, AGRA3207_005326.
* Links Enzyme N6-(dihydrolipoyl)lysine + (S)-2-Methylbutanoyl-CoA and [Dihydrolipoyllysine-residue (2-methylpropanoyl)transferase] S-(2-methylbutanoyl)dihydrolipoyllysine. (S)-2-Methylbutanoyl-CoA + Enzyme N6-(dihydrolipoyl)lysine <=> CoA + [Dihydrolipoyllysine-residue (2-methylpropanoyl)transferase] S-(2-methylbutanoyl)dihydrolipoyllysine (R03174, EC 2.3.1.168). Catalysed by 2-oxoisovalerate dehydrogenase E2 component (dihydrolipoyl transacylase): AGRA3207_003797, AGRA3207_005326.
* Links Enzyme N6-(dihydrolipoyl)lysine + 3-Methylbutanoyl-CoA and [Dihydrolipoyllysine-residue (2-methylpropanoyl)transferase] S-(3-methylbutanoyl)dihydrolipoyllysine. 3-Methylbutanoyl-CoA + Enzyme N6-(dihydrolipoyl)lysine <=> CoA + [Dihydrolipoyllysine-residue (2-methylpropanoyl)transferase] S-(3-methylbutanoyl)dihydrolipoyllysine (R04097, EC 2.3.1.168). Catalysed by 2-oxoisovalerate dehydrogenase E2 component (dihydrolipoyl transacylase): AGRA3207_003797, AGRA3207_005326.
* 2-Oxoglutarate + Thiamin diphosphate => 3-Carboxy-1-hydroxypropyl-ThPP. 2-Oxoglutarate + Thiamin diphosphate <=> 3-Carboxy-1-hydroxypropyl-ThPP + CO2 (R00621, EC 1.2.4.2). Catalysed by multifunctional 2-oxoglutarate metabolism enzyme: AGRA3207_006045.
* 3-Carboxy-1-hydroxypropyl-ThPP + Enzyme N6-(lipoyl)lysine <=> [Dihydrolipoyllysine-residue succinyltransferase] S-succinyldihydrolipoyllysine + Thiamin diphosphate (R03316, EC 1.2.4.2). Catalysed by multifunctional 2-oxoglutarate metabolism enzyme: AGRA3207_006045.
* Links Thiamin diphosphate + 3-Methyl-2-oxobutanoic acid and 2-Methyl-1-hydroxypropyl-ThPP. 3-Methyl-2-oxobutanoic acid + Thiamin diphosphate <=> 2-Methyl-1-hydroxypropyl-ThPP + CO2 (R07599, EC 1.2.4.4). Catalysed by 2-oxoisovalerate dehydrogenase E1 component subunit alpha: pdhA (AGRA3207_003795), pdhA (AGRA3207_005324).
* Links 2-Methyl-1-hydroxypropyl-ThPP + Enzyme N6-(lipoyl)lysine and Thiamin diphosphate + [Dihydrolipoyllysine-residue (2-methylpropanoyl)transferase] S-(2-methylpropanoyl)dihydrolipoyllysine. 2-Methyl-1-hydroxypropyl-ThPP + Enzyme N6-(lipoyl)lysine <=> [Dihydrolipoyllysine-residue (2-methylpropanoyl)transferase] S-(2-methylpropanoyl)dihydrolipoyllysine + Thiamin diphosphate (R07600, EC 1.2.4.4). Catalysed by 2-oxoisovalerate dehydrogenase E1 component subunit alpha: pdhA.
* Links Thiamin diphosphate + 4-Methyl-2-oxopentanoate and 3-Methyl-1-hydroxybutyl-ThPP. 4-Methyl-2-oxopentanoate + Thiamin diphosphate <=> 3-Methyl-1-hydroxybutyl-ThPP + CO2 (R07601, EC 1.2.4.4). Catalysed by 2-oxoisovalerate dehydrogenase E1 component subunit alpha: pdhA.
* Links 3-Methyl-1-hydroxybutyl-ThPP + Enzyme N6-(lipoyl)lysine and Thiamin diphosphate + [Dihydrolipoyllysine-residue (2-methylpropanoyl)transferase] S-(3-methylbutanoyl)dihydrolipoyllysine. 3-Methyl-1-hydroxybutyl-ThPP + Enzyme N6-(lipoyl)lysine <=> [Dihydrolipoyllysine-residue (2-methylpropanoyl)transferase] S-(3-methylbutanoyl)dihydrolipoyllysine + Thiamin diphosphate (R07602, EC 1.2.4.4). Catalysed by 2-oxoisovalerate dehydrogenase E1 component subunit alpha: pdhA.
* Links Thiamin diphosphate + (S)-3-Methyl-2-oxopentanoic acid and 2-Methyl-1-hydroxybutyl-ThPP. (S)-3-Methyl-2-oxopentanoic acid + Thiamin diphosphate <=> 2-Methyl-1-hydroxybutyl-ThPP + CO2 (R07603, EC 1.2.4.4). Catalysed by 2-oxoisovalerate dehydrogenase E1 component subunit alpha: pdhA.
* Links 2-Methyl-1-hydroxybutyl-ThPP + Enzyme N6-(lipoyl)lysine and Thiamin diphosphate + [Dihydrolipoyllysine-residue (2-methylpropanoyl)transferase] S-(2-methylbutanoyl)dihydrolipoyllysine. 2-Methyl-1-hydroxybutyl-ThPP + Enzyme N6-(lipoyl)lysine <=> [Dihydrolipoyllysine-residue (2-methylpropanoyl)transferase] S-(2-methylbutanoyl)dihydrolipoyllysine + Thiamin diphosphate (R07604, EC 1.2.4.4). Catalysed by 2-oxoisovalerate dehydrogenase E1 component subunit alpha: pdhA.
* [Dihydrolipoyllysine-residue succinyltransferase] S-succinyldihydrolipoyllysine => Succinyl-CoA + Enzyme N6-(dihydrolipoyl)lysine. Succinyl-CoA + Enzyme N6-(dihydrolipoyl)lysine <=> CoA + [Dihydrolipoyllysine-residue succinyltransferase] S-succinyldihydrolipoyllysine (R02570, EC 2.3.1.61). Catalysed by multifunctional 2-oxoglutarate metabolism enzyme: AGRA3207_006045.
* (R)-Lipoate => Lipoyl-AMP. ATP + (R)-Lipoate <=> Diphosphate + Lipoyl-AMP (R07770, EC 6.3.1.20). Catalysed by lipoate---protein ligase: AGRA3207_005392.
* Octanoic acid => [Lipoyl-carrier protein E2]-N6-octanoyl-L-lysine. ATP + Octanoic acid + Lipoyl-carrier protein E2 <=> [Lipoyl-carrier protein E2]-N6-octanoyl-L-lysine + AMP + Diphosphate (R12429, EC 6.3.1.20). Catalysed by lipoate---protein ligase: AGRA3207_005392.
* (R)-Lipoate => Lipoylprotein. ATP + (R)-Lipoate + Glycine cleavage system H <=> Lipoylprotein + AMP + Diphosphate (R12433, EC 6.3.1.20). Catalysed by lipoate---protein ligase: AGRA3207_005392.
* Dihydrolipoate => Dihydrolipoyl-AMP. ATP + Dihydrolipoate <=> Dihydrolipoyl-AMP + Diphosphate (R12434). Catalysed by lipoate---protein ligase: AGRA3207_005392.
* (R)-Lipoate => Enzyme N6-(lipoyl)lysine. ATP + (R)-Lipoate + Lipoyl-carrier protein E2 <=> Enzyme N6-(lipoyl)lysine + AMP + Diphosphate (R12449, EC 6.3.1.20). Catalysed by lipoate---protein ligase: AGRA3207_005392.

Modules complete in this genome
* Glycine cleavage system (M00621)
* Pyruvate oxidation, pyruvate => acetyl-CoA (M00307)
* Lipoic acid biosynthesis, plants and bacteria, octanoyl-ACP => dihydrolipoyl-E2/H (M00881)
